Organism: Taylorella asinigenitalis MCE3, genome GCF_000226625.1 (Betaproteobacteria); 1 of 6 orthologous groups of one pathway present.

- RnfB, Na+-translocating ferredoxin:NAD+ oxidoreductase RNF, RnfB subunit (COG2878; EC 7.2.1.2): TASI_RS02545 (WP_014111195.1, 203 aa)
  2 reduced [2Fe-2S]-[ferredoxin] + Na(+)(in) + NAD(+) + H(+) = 2 oxidized [2Fe-2S]-[ferredoxin] + Na(+)(out) + NADH
Not found in this genome: RnfA (COG4657), RnfC (COG4656), RnfD (COG4658), RnfE (COG4660), RnfG (COG4659)

Pathway or system: Na+-translocating Fd:NADH oxidoreductase.
